Lysine biosynthesis in Geosporobacter ferrireducens IRF9

Genome GCF_001750685.1 (Clostridia); 9 of 12 orthologous groups present.

- MetL1, Aspartate kinase (COG0527; EC 2.7.2.4): Gferi_RS00665 (WP_069973777.1, 405 aa), Gferi_RS14795 (WP_069977814.1, 435 aa), Gferi_RS16665 (WP_069978467.1, 401 aa), Gferi_RS25675 (WP_069980952.1, 393 aa)
  L-aspartate + ATP = 4-phospho-L-aspartate + ADP
- Asd, Aspartate-semialdehyde dehydrogenase (COG0136; EC 1.2.1.11): Gferi_RS04230 (WP_069974394.1, 332 aa), Gferi_RS25680 (WP_069980953.1, 336 aa)
  L-aspartate 4-semialdehyde + phosphate + NADP(+) = 4-phospho-L-aspartate + NADPH + H(+)
- DapA, 4-hydroxy-tetrahydrodipicolinate synthase (COG0329; EC 4.3.3.7): Gferi_RS04235 (WP_069974395.1, 293 aa), Gferi_RS06675 (WP_069974845.1, 296 aa), Gferi_RS08325 (WP_069975427.1, 306 aa), Gferi_RS22590 (WP_069980392.1, 298 aa), Gferi_RS25705 (WP_069980958.1, 291 aa)
  L-aspartate 4-semialdehyde + pyruvate = (2S,4S)-4-hydroxy-2,3,4,5-tetrahydrodipicolinate + H2O + H(+)
- DapB, 4-hydroxy-tetrahydrodipicolinate reductase (COG0289; EC 1.17.1.8): Gferi_RS04240 (WP_069974396.1, 251 aa)
  (1) (S)-2,3,4,5-tetrahydrodipicolinate + NAD(+) + H2O = (2S,4S)-4-hydroxy-2,3,4,5-tetrahydrodipicolinate + NADH + H(+). (2) (S)-2,3,4,5-tetrahydrodipicolinate + NADP(+) + H2O = (2S,4S)-4-hydroxy-2,3,4,5-tetrahydrodipicolinate + NADPH + H(+)
- DapD, Tetrahydrodipicolinate N-succinyltransferase (COG2171; EC 2.3.1.117): Gferi_RS04245 (WP_069974397.1, 245 aa)
  (S)-2,3,4,5-tetrahydrodipicolinate + succinyl-CoA + H2O = (S)-2-succinylamino-6-oxoheptanedioate + CoA
- AbgB, N-acetyldiaminopimelate deacetylase (COG1473; EC 3.5.1.47): Gferi_RS03400 (WP_069974280.1, 392 aa), Gferi_RS04220 (WP_083273363.1, 398 aa), Gferi_RS05010 (WP_069974535.1, 403 aa), Gferi_RS08445 (WP_069975477.1, 391 aa), Gferi_RS09945 (WP_069976007.1, 396 aa), Gferi_RS09960 (WP_069976013.1, 398 aa), Gferi_RS16065 (WP_069978242.1, 391 aa), Gferi_RS19315 (WP_069979380.1, 396 aa), Gferi_RS25130 (WP_069980854.1, 391 aa), Gferi_RS25220 (WP_069980872.1, 396 aa)
  N-acetyl-(2S,6S)-2,6-diaminopimelate + H2O = (2S,6S)-2,6-diaminopimelate + acetate
- DapF, Diaminopimelate epimerase (COG0253; EC 5.1.1.7): Gferi_RS01745 (WP_069973977.1, 277 aa)
  (2S,6S)-2,6-diaminopimelate = meso-2,6-diaminopimelate
- LysA, Diaminopimelate decarboxylase (COG0019; EC 4.1.1.20): Gferi_RS05470 (WP_069974622.1, 448 aa), Gferi_RS07790 (WP_069975196.1, 412 aa)
  meso-2,6-diaminopimelate + H(+) = L-lysine + CO2
- ARO8, 2-aminoadipate aminotransferase (COG1167; EC 2.6.1.39): Gferi_RS06740 (WP_069974858.1, 488 aa), Gferi_RS07785 (WP_069975195.1, 439 aa), Gferi_RS13610 (WP_069977351.1, 395 aa), Gferi_RS14170 (WP_069977562.1, 502 aa), Gferi_RS19035 (WP_069979271.1, 449 aa), Gferi_RS19300 (WP_069979375.1, 468 aa), Gferi_RS21300 (WP_069980097.1, 483 aa), Gferi_RS25905 (WP_069980994.1, 497 aa)
  L-2-aminoadipate + 2-oxoglutarate = 2-oxoadipate + L-glutamate
Not found in this genome: LysX (COG0189), Lys2b (COG3320), Saccharopine reductase (COG1748)
